Organism: Methyloversatilis RAC08, genome GCF_001713355.1 (Betaproteobacteria); 6 of 8 orthologous groups of one pathway present.

- CysN, Sulfate adenylyltransferase large subunit (COG2895; EC 2.7.7.4): BSY238_RS01985 (WP_069037679.1, 641 aa), BSY238_RS15165 (WP_069039883.1, 576 aa)
  sulfate + ATP + H(+) = adenosine 5'-phosphosulfate + diphosphate
- CysC, Adenylylsulfate kinase (COG0529; EC 2.7.1.25): BSY238_RS01985 (WP_069037679.1, 641 aa)
  adenosine 5'-phosphosulfate + ATP = 3'-phosphoadenylyl sulfate + ADP + H(+)
- CysH, Phosphoadenylyl sulfate (PAPS) reductase (COG0175; EC 1.8.4.8): BSY238_RS10260 (WP_069039055.1, 280 aa), BSY238_RS11850 (WP_069039325.1, 242 aa), BSY238_RS15160 (WP_069039882.1, 300 aa), BSY238_RS18620 (WP_069040382.1, 309 aa)
  [thioredoxin]-disulfide + sulfite + adenosine 3',5'-bisphosphate + 2 H(+) = [thioredoxin]-dithiol + 3'-phosphoadenylyl sulfate
- CysI, Sulfite reductase beta subunit (hemoprotein) (COG0155; EC 1.8.1.2): BSY238_RS11860 (WP_069040634.1, 560 aa)
  hydrogen sulfide + 3 NADP(+) + 3 H2O = sulfite + 3 NADPH + 4 H(+)
- CysE, Serine acetyltransferase (COG1045; EC 2.3.1.30): BSY238_RS01370 (WP_069037570.1, 257 aa), BSY238_RS06130 (WP_223300338.1, 250 aa), BSY238_RS09960 (WP_190295005.1, 190 aa)
  L-serine + acetyl-CoA = O-acetyl-L-serine + CoA
- CysK, Cysteine synthase (COG0031; EC 2.5.1.47): BSY238_RS15335 (WP_069039912.1, 300 aa)
  O-acetyl-L-serine + hydrogen sulfide = L-cysteine + acetate
Not found in this genome: MET3 (COG2046), CysJ (COG0369)

Pathway or system: Cysteine biosynthesis.
